Riboflavin biosynthesis in Phaeovulum veldkampii DSM 11550

Class: Cofactor biosynthesis. Proteins placed by automatic annotation (unreviewed entries).

Sub-pathway: 2-hydroxy-3-oxobutyl phosphate from D-ribulose 5-phosphate
Step 1 of 1: 3,4-dihydroxy-2-butanone-4-phosphate synthase (EC 4.1.99.12). Genes: ribB (C5F46_09620, A0A2T4JHR7)
  D-ribulose 5-phosphate = (2S)-2-hydroxy-3-oxobutyl phosphate + formate + H(+) [RHEA:18457]

Sub-pathway: 5-amino-6-(D-ribitylamino)uracil from GTP
Step 1 of 4: GTP cyclohydrolase II (EC 3.5.4.25). Genes: ribA (C5F46_02835, A0A2T4JM87)
  GTP + 4 H2O = 2,5-diamino-6-hydroxy-4-(5-phosphoribosylamino)-pyrimidine + formate + 2 phosphate + 3 H(+) [RHEA:23704]
Step 2 of 4: diaminohydroxyphosphoribosylaminopyrimidine deaminase (EC 3.5.4.26); 5-amino-6-(5-phosphoribosylamino)uracil reductase (EC 1.1.1.193). Genes: ribD (C5F46_09595, A0A2T4JHP7)
  2,5-diamino-6-hydroxy-4-(5-phosphoribosylamino)-pyrimidine + H2O + H(+) = 5-amino-6-(5-phospho-D-ribosylamino)uracil + NH4(+) [RHEA:21868]
  5-amino-6-(5-phospho-D-ribitylamino)uracil + NADP(+) = 5-amino-6-(5-phospho-D-ribosylamino)uracil + NADPH + H(+) [RHEA:17845]

Sub-pathway: riboflavin from 2-hydroxy-3-oxobutyl phosphate and 5-amino-6-(D-ribitylamino)uracil
Step 1 of 2: 6,7-dimethyl-8-ribityllumazine synthase (EC 2.5.1.78). Genes: ribH (C5F46_09625, A0A2T4JHI1)
  (2S)-2-hydroxy-3-oxobutyl phosphate + 5-amino-6-(D-ribitylamino)uracil = 6,7-dimethyl-8-(1-D-ribityl)lumazine + phosphate + 2 H2O + H(+) [RHEA:26152]
